Pyrimidine metabolism in Listeria grayi DSM 20601
Subsystem of EMBL GEMs Listeria grayi DSM 20601, a genome-scale metabolic model of Listeria grayi DSM 20601. It holds 4 reactions and 3 genes.
The model file names no subsystems; reactions are grouped by the subsystem or pathway that their identifiers have in BiGG, VMH, KEGG or MetaCyc, so a group may be only a fragment of its pathway.

- DCMP + H+ + H2O ⇌ DUMP + Ammonium in the cytosol. DCMP deaminase (EC 3.5.4.12), encoded by EL241_RS06975.
- Cytosine + Alpha-D-Ribose 1-phosphate → Cytidine + Phosphate in the cytosol. Pyrimidine-nucleoside phosphorylase (cytosine) (EC 2.4.2.2), encoded by EL241_RS02955.
- Cytidine + ITP → CMP + H+ + IDP in the cytosol. ITP:cytidine 5'-phosphotransferase (EC 2.7.1.48), encoded by udk.
- ITP + Uridine → H+ + IDP + UMP in the cytosol. Uridine kinase (ITP:Uridine) (EC 2.7.1.48), encoded by udk.

Genes: EL241_RS06975, udk, EL241_RS02955